# Phytohormone action > signalling peptides > NCRP (non-cysteine-rich-peptide) category > CIF-peptide activity > TWS-precursor polypeptide (TWS1)

Organism: Pisum sativum
Source: MapMan bin assignment (PLAZA 5.0)

Genes assigned to this bin (3):
- Psat6g015560
- Psat6g015640
- Psat6g016040

Identifier: 11.10.1.4.1
Parent bin: Phytohormone action > signalling peptides > NCRP (non-cysteine-rich-peptide) category > CIF-peptide activity
